Pathway: Hormone signaling - Plasmodium brasilianum
KEGG pathway pbrs04081
Organism: Plasmodium brasilianum (Eukaryotes > Protists > Alveolates > Apicomplexans)
Genes are placed on KEGG's reference pathway by orthology. The organism may not use every step.
Class: Environmental Information Processing > Signaling molecules and interaction

Interactions and regulation (reference wiring, genes placed by orthology):
* 3',5'-Cyclic GMP activates MKS88_004874.
* 3',5'-Cyclic AMP activates MKS88_002135.

Genes:
* MKS88_002135 (92370223): protein kinase A [K04345; EC 2.7.11.11]
* MKS88_004874 (92372961): cGMP-dependent protein kinase 1 [K07376; EC 2.7.11.12]
